Organism: Thermincola carboxydiphila. Proteins placed by automatic annotation (unreviewed entries).

Sub-pathway: (S)-tetrahydrodipicolinate from L-aspartate
Step 1 of 4: aspartate kinase (EC 2.7.2.4). Genes: Tfer_1967 (A0A0L6W1B9), Tfer_1861 (A0A0L6W2Y1)
  L-aspartate + ATP = 4-phospho-L-aspartate + ADP [RHEA:23776]
Step 2 of 4: aspartate-semialdehyde dehydrogenase (EC 1.2.1.11). Genes: asd (Tfer_1966, A0A0L6W2M1)
  L-aspartate 4-semialdehyde + phosphate + NADP(+) = 4-phospho-L-aspartate + NADPH + H(+) [RHEA:24284]
Step 3 of 4: 4-hydroxy-tetrahydrodipicolinate synthase (EC 4.3.3.7). Genes: dapA (Tfer_1968, A0A0L6W1H4)
  L-aspartate 4-semialdehyde + pyruvate = (2S,4S)-4-hydroxy-2,3,4,5-tetrahydrodipicolinate + H2O + H(+) [RHEA:34171]
Step 4 of 4: 4-hydroxy-tetrahydrodipicolinate reductase (EC 1.17.1.8). Genes: dapB (Tfer_1963, A0A0L6W1H0)
  (S)-2,3,4,5-tetrahydrodipicolinate + NAD(+) + H2O = (2S,4S)-4-hydroxy-2,3,4,5-tetrahydrodipicolinate + NADH + H(+) [RHEA:35323]
  (S)-2,3,4,5-tetrahydrodipicolinate + NADP(+) + H2O = (2S,4S)-4-hydroxy-2,3,4,5-tetrahydrodipicolinate + NADPH + H(+) [RHEA:35331]

Sub-pathway: LL-2,6-diaminopimelate from (S)-tetrahydrodipicolinate (aminotransferase route)
Step 1 of 1: LL-diaminopimelate aminotransferase (EC 2.6.1.83). Genes: dapL (Tfer_2703, A0A0L6W0V1)
  (2S,6S)-2,6-diaminopimelate + 2-oxoglutarate = (S)-2,3,4,5-tetrahydrodipicolinate + L-glutamate + H2O + H(+) [RHEA:23988]

Sub-pathway: DL-2,6-diaminopimelate from LL-2,6-diaminopimelate
Step 1 of 1: diaminopimelate epimerase (EC 5.1.1.7). Genes: dapF (Tfer_2702, A0A0L6VZY2)
  (2S,6S)-2,6-diaminopimelate = meso-2,6-diaminopimelate [RHEA:15393]

Sub-pathway: L-lysine from DL-2,6-diaminopimelate
Step 1 of 1: diaminopimelate decarboxylase (EC 4.1.1.20). Genes: lysA (Tfer_0477, A0A0L6W5Y2)
  meso-2,6-diaminopimelate + H(+) = L-lysine + CO2 [RHEA:15101]

Pathway: L-lysine biosynthesis via DAP pathway (amino-acid biosynthesis) in Thermincola carboxydiphila.
